Organism: Aureicoccus marinus. Proteins placed by automatic annotation (unreviewed entries).

Other members. Genes: BST99_07205 (A0A2S7T7J8)

Pathway: dimethylallyl diphosphate biosynthesis (isoprenoid biosynthesis) in Aureicoccus marinus.
